(S)-3-hydroxy-3-methylglutaryl-CoA degradation in Atta colombica

Class: Metabolic intermediate metabolism. Proteins placed by automatic annotation (unreviewed entries).

Sub-pathway: acetoacetate from (S)-3-hydroxy-3-methylglutaryl-CoA
Step 1 of 1: hydroxymethylglutaryl-CoA lyase (EC 4.1.3.4). Genes: ALC53_08110 (A0A195BAT1)
  (3S)-3-hydroxy-3-methylglutaryl-CoA = acetoacetate + acetyl-CoA [RHEA:24404]
